# Protein translocation > nucleus > nuclear pore complex (NPC) > central subcomplex > nucleoporin (NUP54)

Organism: Chenopodium quinoa
Source: MapMan bin assignment (MapMan store resource 546)

Genes assigned to this bin (2):
- aur62024128-ra
- aur62005599-ra

Identifier: 23.5.1.6.4
Parent bin: Protein translocation > nucleus > nuclear pore complex (NPC) > central subcomplex
